Purine nucleoside salvage in Streptomyces ferrugineus

Class: Purine metabolism. Proteins placed by automatic annotation (unreviewed entries).

Member: purine-nucleoside phosphorylase (EC 2.4.2.1). Genes: IM697_04960 (A0A7M2SQL1)
  a purine D-ribonucleoside + phosphate = a purine nucleobase + alpha-D-ribose 1-phosphate [RHEA:19805]
Member: purine-nucleoside phosphorylase (EC 2.4.2.1). Genes: IM697_39220 (A0A7M2SKL8)
  a purine 2'-deoxy-D-ribonucleoside + phosphate = a purine nucleobase + 2-deoxy-alpha-D-ribose 1-phosphate [RHEA:36431]
